# Multi-process regulation > Rop-GTPase regulatory system > small GTPase (ROP)

Organism: Zoysia japonica ssp. nagirizaki
Source: MapMan bin assignment (PLAZA 5.0)

Genes assigned to this bin (7):
- Zjn_sc00007.1.g00030.1.es.mkhc
- Zjn_sc00012.1.g09060.1.sm.mkhc
- Zjn_sc00016.1.g01870.1.am.mk
- Zjn_sc00027.1.g04890.1.sm.mk
- Zjn_sc00049.1.g04800.1.am.mk
- Zjn_sc00143.1.g00250.1.sm.mkhc
- Zjn_sc00155.1.g00790.1.sm.mkhc

Identifier: 27.4.1
Parent bin: Multi-process regulation > Rop-GTPase regulatory system
